One subsystem of EMBL GEMs Antarctobacter heliothermus DSM 11445, a genome-scale metabolic model of Antarctobacter heliothermus DSM 11445: 7 reactions and 1 gene.
The model file names no subsystems; reactions are grouped by the subsystem or pathway that their identifiers have in BiGG, VMH, KEGG or MetaCyc, so a group may be only a fragment of its pathway.

1. FMN dependent monooxygenase  ethanesulfonate
   O2 + Ethanesulfonate + Flavin mononucleotide reduced => Acetaldehyde + FMN + H+ + H2O + Sulfite  (cytosol)
   Genes: WP_089277843.1

2. FmnRD dependent monooxygenase  methanesulfonate
   Methanesulfonate + O2 + Flavin mononucleotide reduced => Formaldehyde + FMN + H+ + H2O + Sulfite  (cytosol)
   Genes: WP_089277843.1

3. FMN dependent monooxygenase  butanesulfonate
   O2 + Butanesulfonate + Flavin mononucleotide reduced => Butanal + FMN + H+ + H2O + Sulfite  (cytosol)
   Genes: WP_089277843.1

4. FMN dependent monooxygenase  hexanesulfonate
   O2 + Flavin mononucleotide reduced + Hexanesulfonate => FMN + H+ + H2O + Sulfite + Hexanal  (cytosol)
   Genes: WP_089277843.1

5. FMN dependent monooxygenase  taurine
   O2 + Taurine + Flavin mononucleotide reduced => FMN + H+ + H2O + Sulfite + Aminoacetaldehyde  (cytosol)
   Genes: WP_089277843.1

6. FMN dependent monooxygenase  sulfoacetate
   O2 + Flavin mononucleotide reduced + Sulfoacetate => FMN + Glyoxylate + H+ + H2O + Sulfite  (cytosol)
   Genes: WP_089277843.1

7. FMN dependent monooxygenase  isethionate
   O2 + Flavin mononucleotide reduced + Isethionate => FMN + Glycolaldehyde + H+ + H2O + Sulfite  (cytosol)
   Genes: WP_089277843.1

Subsystem: Phosphate and sulfur